Organism: Rattus norvegicus (translated from human by orthology)
Evidence: text mining, prediction, high-throughput screens or automatic expansion of pathway diagrams; not curated as such by hand

Text-mined or predicted regulation:
1. Rela induces transcription of [this gene product] [ARACNe-GTEx, ExTRI, ReMap, DoRothEA confidence C; PMID 15634922]
2. Transcription factors without a cited paper, each regulates transcription of [this gene product]: A0A8I5ZMQ8, Egr1, Fos, Hnf4a, Tfap2c, Zfp263 [PAZAR, DoRothEA confidence D]; Ebf1, Nfkb1 [ENCODE-proximal]; Spi1 [ARACNe-GTEx, ENCODE-proximal, PAZAR, DoRothEA confidence D]

Target: Nfkbie
Identifier: F7FL44